MapMan bin: Photosynthesis > photophosphorylation > photosystem II > assembly > assembly factor (HCF243)
Species: Daucus carota
Database: MapMan bin assignment (PLAZA 5.0)
Identifier: 1.1.1.3.6
Parent bin: Photosynthesis > photophosphorylation > photosystem II > assembly

Genes assigned to this bin (3):
- DCAR_017117
- DCAR_019575
- DCAR_021002
